Polypeptide chain elongation in Saccharomonospora viridis DSM 43017

Class: Protein biosynthesis. Proteins placed by automatic annotation (unreviewed entries).

Other members. Genes: efp (Svir_15510, C7MSI8)
